Organism: Haloplanus salinarum. Proteins placed by automatic annotation (unreviewed entries).

Member: GTP 3',8-cyclase (EC 4.1.99.22). Genes: moaA (EI982_01825, A0A6B9F5E4)
  GTP + AH2 + S-adenosyl-L-methionine = (8S)-3',8-cyclo-7,8-dihydroguanosine 5'-triphosphate + 5'-deoxyadenosine + L-methionine + A + H(+) [RHEA:49576]
Member: cyclic pyranopterin monophosphate synthase (EC 4.6.1.17). Genes: moaC (EI982_16410, A0A6B9F6T7)
  (8S)-3',8-cyclo-7,8-dihydroguanosine 5'-triphosphate = cyclic pyranopterin phosphate + diphosphate [RHEA:49580]
Other members. Genes: EI982_15190 (A0A6B9F6K9), EI982_15195 (A0A6B9FGA3)

Pathway: molybdopterin biosynthesis (cofactor biosynthesis) in Haloplanus salinarum.
